Organism: Boechera stricta
Source: PlantRegMap (part 1 of 3)
Method: promoter scan with the factor's binding motif, no further support

Genes with the motif in their promoter (4377):
Bostr.26675s0257, Bostr.3148s0049, Bostr.10064s0061, Bostr.3751s0009, Bostr.26833s0207, Bostr.7867s0399, Bostr.6864s0173, Bostr.7867s1551, Bostr.20505s0129, Bostr.2902s0018, Bostr.2626s0002, Bostr.9345s0068, Bostr.25542s0088, Bostr.20055s0072, Bostr.25993s0255, Bostr.7867s0540, Bostr.0556s0203, Bostr.19424s1116, Bostr.3640s0080, Bostr.23151s0001, Bostr.25542s0188, Bostr.0697s0079, Bostr.26959s0189, Bostr.24513s0055, Bostr.13129s0332,
Bostr.26675s0172, Bostr.20903s0107, Bostr.8819s0046, Bostr.10273s0407, Bostr.13175s0024, Bostr.20055s0054, Bostr.15654s0095, Bostr.29827s0014, Bostr.10199s0104, Bostr.13671s0178, Bostr.29344s0004, Bostr.6864s0254, Bostr.0597s0095, Bostr.10199s0052, Bostr.12228s0001, Bostr.25542s0215, Bostr.26326s0016, Bostr.26326s0133, Bostr.10689s0046, Bostr.28625s0075, Bostr.0568s0447, Bostr.15697s0018, Bostr.0556s0541, Bostr.22252s0243, Bostr.30275s0070,
Bostr.8169s0055, Bostr.29223s0148, Bostr.10273s0216, Bostr.26833s0607, Bostr.3359s0051, Bostr.6864s0114, Bostr.26833s0865, Bostr.19424s0825, Bostr.23794s0664, Bostr.20505s0159, Bostr.29827s0065, Bostr.0568s0018, Bostr.27895s0174, Bostr.26675s0061, Bostr.13208s0008, Bostr.20505s0150, Bostr.7867s1144, Bostr.26833s0326, Bostr.1040s0026, Bostr.5763s0088, Bostr.13129s0228, Bostr.10689s0009, Bostr.18351s0285, Bostr.16335s0006, Bostr.25993s0336,
Bostr.15697s0429, Bostr.23794s0794, Bostr.12659s0411, Bostr.1460s0041, Bostr.28794s0040, Bostr.22252s0181, Bostr.13129s0485, Bostr.27895s0055, Bostr.25993s0071, Bostr.12659s0179, Bostr.22252s0052, Bostr.12659s0268, Bostr.2128s0120, Bostr.0556s0728, Bostr.26527s0278, Bostr.25219s0230, Bostr.20505s0168, Bostr.0697s0030, Bostr.3640s0154, Bostr.25463s0207, Bostr.7867s0811, Bostr.26527s0352, Bostr.18473s0126, Bostr.0697s0015, Bostr.12722s0040,
Bostr.20129s0032, Bostr.0568s0157, Bostr.6251s0067, Bostr.7128s0688, Bostr.13404s0083, Bostr.25463s0169, Bostr.26527s0438, Bostr.15774s0115, Bostr.20055s0042, Bostr.19424s0886, Bostr.15774s0261, Bostr.2470s0001, Bostr.3751s0019, Bostr.7903s0014, Bostr.0556s0752, Bostr.12911s0002, Bostr.20129s0366, Bostr.6251s0151, Bostr.7867s0727, Bostr.29375s0001, Bostr.25463s0189, Bostr.19424s0746, Bostr.12302s0050, Bostr.0124s0155, Bostr.7128s0287,
Bostr.7200s0074, Bostr.0124s0087, Bostr.9638s0116, Bostr.0568s0523, Bostr.0556s0579, Bostr.15697s0220, Bostr.8819s0126, Bostr.16335s0027, Bostr.0556s0397, Bostr.18351s0060, Bostr.3359s0155, Bostr.23794s0738, Bostr.28794s0010, Bostr.0124s0191, Bostr.30275s0258, Bostr.0597s0009, Bostr.8819s0123, Bostr.25570s0019, Bostr.12302s0083, Bostr.26959s0158, Bostr.2983s0028, Bostr.3288s0097, Bostr.13129s0457, Bostr.19424s0274, Bostr.23794s0167,
Bostr.7867s0952, Bostr.22252s0232, Bostr.23794s0600, Bostr.23794s0351, Bostr.16335s0060, Bostr.8819s0132, Bostr.25463s0411, Bostr.2128s0126, Bostr.10689s0052, Bostr.5325s0128, Bostr.26959s0056, Bostr.2983s0042, Bostr.7867s1139, Bostr.28625s0184, Bostr.13129s0062, Bostr.3288s0059, Bostr.2618s0005, Bostr.19424s0722, Bostr.15697s0172, Bostr.29223s0122, Bostr.26675s0026, Bostr.7867s0245, Bostr.22157s0039, Bostr.26326s0126, Bostr.0556s0236,
Bostr.19424s0409, Bostr.18351s0259, Bostr.0568s0428, Bostr.2570s0120, Bostr.26833s0677, Bostr.15697s0224, Bostr.29044s0105, Bostr.0556s0712, Bostr.25219s0387, Bostr.12659s0339, Bostr.26527s0070, Bostr.1460s0131, Bostr.23794s0844, Bostr.19424s0412, Bostr.26675s0430, Bostr.7867s1381, Bostr.22252s0104, Bostr.5022s0123, Bostr.26833s0232, Bostr.28794s0033, Bostr.19424s0832, Bostr.10040s0063, Bostr.19424s0191, Bostr.2570s0178, Bostr.3279s0021,
Bostr.13175s0057, Bostr.2128s0013, Bostr.10273s0274, Bostr.10199s0138, Bostr.27991s0204, Bostr.10199s0150, Bostr.24513s0151, Bostr.0568s0362, Bostr.23794s0048, Bostr.18351s0098, Bostr.7128s0053, Bostr.18351s0243, Bostr.25219s0382, Bostr.7867s1106, Bostr.10040s0085, Bostr.6251s0090, Bostr.23794s0063, Bostr.7200s0107, Bostr.0556s0165, Bostr.3359s0183, Bostr.3148s0053, Bostr.25993s0343, Bostr.0597s0184, Bostr.22157s0088, Bostr.26527s0219,
Bostr.20129s0226, Bostr.7867s0215, Bostr.30275s0408, Bostr.2902s0385, Bostr.19424s0570, Bostr.24340s0015, Bostr.10040s0059, Bostr.25993s0038, Bostr.11793s0101, Bostr.0597s0139, Bostr.18351s0251, Bostr.1460s0118, Bostr.1040s0074, Bostr.2128s0099, Bostr.0556s0759, Bostr.23794s0218, Bostr.23794s0582, Bostr.26833s0831, Bostr.13158s0219, Bostr.20129s0118, Bostr.23794s0418, Bostr.6864s0163, Bostr.19046s0055, Bostr.4825s0023, Bostr.2618s0030,
Bostr.22252s0348, Bostr.29246s0015, Bostr.7128s0479, Bostr.10180s0008, Bostr.20903s0174, Bostr.26833s0780, Bostr.6758s0078, Bostr.25219s0252, Bostr.26833s0963, Bostr.23794s0084, Bostr.13671s0407, Bostr.22252s0132, Bostr.19424s0075, Bostr.3877s0012, Bostr.7200s0184, Bostr.7867s1356, Bostr.21132s0005, Bostr.3288s0209, Bostr.26527s0189, Bostr.25219s0239, Bostr.9345s0006, Bostr.16327s0003, Bostr.7305s0070, Bostr.5224s0022, Bostr.0556s0347,
Bostr.22157s0100, Bostr.25219s0064, Bostr.3288s0020, Bostr.12659s0116, Bostr.7903s0079, Bostr.15697s0076, Bostr.22157s0156, Bostr.13129s0190, Bostr.26833s0572, Bostr.20129s0330, Bostr.13129s0463, Bostr.15697s0450, Bostr.19424s0889, Bostr.25219s0039, Bostr.15774s0198, Bostr.19424s1135, Bostr.15697s0385, Bostr.26527s0285, Bostr.6251s0162, Bostr.4825s0007, Bostr.22252s0152, Bostr.29827s0193, Bostr.20505s0160, Bostr.0556s0638, Bostr.2570s0272,
Bostr.22157s0096, Bostr.7128s0279, Bostr.11793s0099, Bostr.26675s0364, Bostr.2570s0128, Bostr.24399s0057, Bostr.0697s0144, Bostr.2983s0128, Bostr.2570s0158, Bostr.29223s0078, Bostr.10273s0059, Bostr.22252s0182, Bostr.0697s0096, Bostr.7867s0241, Bostr.7903s0144, Bostr.15774s0175, Bostr.9345s0058, Bostr.9741s0007, Bostr.3359s0133, Bostr.2570s0064, Bostr.3640s0083, Bostr.10273s0015, Bostr.27991s0105, Bostr.0568s0563, Bostr.20129s0356,
Bostr.10199s0106, Bostr.7867s1045, Bostr.13671s0034, Bostr.15697s0226, Bostr.19424s0120, Bostr.4824s0055, Bostr.5022s0046, Bostr.25542s0162, Bostr.1460s0149, Bostr.7200s0174, Bostr.25993s0249, Bostr.7867s1272, Bostr.7867s1282, Bostr.18473s0182, Bostr.7200s0010, Bostr.8819s0082, Bostr.12659s0026, Bostr.15774s0109, Bostr.15774s0153, Bostr.16335s0081, Bostr.29514s0013, Bostr.15697s0193, Bostr.20129s0433, Bostr.3288s0154, Bostr.0556s0550,
Bostr.13158s0042, Bostr.15697s0261, Bostr.10273s0067, Bostr.19424s0304, Bostr.18351s0132, Bostr.18351s0183, Bostr.25219s0434, Bostr.23794s0304, Bostr.23794s0036, Bostr.30275s0081, Bostr.7867s1524, Bostr.13671s0208, Bostr.23794s0700, Bostr.29044s0078, Bostr.20129s0168, Bostr.29827s0203, Bostr.28625s0050, Bostr.27991s0059, Bostr.7867s1558, Bostr.2570s0068, Bostr.30275s0280, Bostr.29044s0116, Bostr.26527s0017, Bostr.26833s0156, Bostr.0597s0010,
Bostr.6864s0263, Bostr.7903s0018, Bostr.26833s0165, Bostr.24513s0118, Bostr.10040s0349, Bostr.13129s0320, Bostr.7128s0424, Bostr.26527s0357, Bostr.29505s0022, Bostr.11214s0001, Bostr.0568s0075, Bostr.13129s0311, Bostr.12659s0081, Bostr.3288s0075, Bostr.10273s0275, Bostr.25993s0407, Bostr.7867s0202, Bostr.29505s0019, Bostr.26959s0011, Bostr.7867s0752, Bostr.19424s1003, Bostr.13175s0090, Bostr.0597s0172, Bostr.20129s0479, Bostr.1460s0170,
Bostr.20129s0408, Bostr.24513s0162, Bostr.10273s0306, Bostr.0124s0147, Bostr.26675s0251, Bostr.0556s0071, Bostr.7128s0605, Bostr.7867s0373, Bostr.4575s0001, Bostr.25993s0607, Bostr.3053s0010, Bostr.19424s0738, Bostr.10273s0362, Bostr.3640s0064, Bostr.7128s0210, Bostr.12302s0137, Bostr.10199s0004, Bostr.13158s0355, Bostr.7867s0068, Bostr.28625s0223, Bostr.0597s0045, Bostr.10040s0207, Bostr.7200s0049, Bostr.2983s0105, Bostr.26959s0115,
Bostr.10273s0395, Bostr.25219s0260, Bostr.26675s0277, Bostr.28625s0077, Bostr.28625s0133, Bostr.3640s0113, Bostr.3640s0097, Bostr.29223s0189, Bostr.7867s0716, Bostr.26833s0267, Bostr.7867s0699, Bostr.18473s0107, Bostr.4825s0014, Bostr.30275s0491, Bostr.2199s0050, Bostr.26675s0074, Bostr.3751s0011, Bostr.0697s0145, Bostr.25993s0092, Bostr.25463s0142, Bostr.7867s0800, Bostr.13129s0263, Bostr.20129s0198, Bostr.29223s0064, Bostr.20505s0115,
Bostr.7867s0703, Bostr.19424s0354, Bostr.7305s0071, Bostr.25993s0218, Bostr.15697s0289, Bostr.2128s0089, Bostr.12302s0018, Bostr.3288s0041, Bostr.2570s0072, Bostr.25542s0175, Bostr.15697s0441, Bostr.18351s0004, Bostr.29827s0284, Bostr.7867s1261, Bostr.7867s0990, Bostr.15697s0369, Bostr.26527s0238, Bostr.15774s0103, Bostr.0568s0517, Bostr.18351s0353, Bostr.7867s1638, Bostr.15774s0064, Bostr.7867s0089, Bostr.26833s0509, Bostr.20129s0129,
Bostr.0597s0194, Bostr.13671s0367, Bostr.0568s0183, Bostr.2128s0112, Bostr.3640s0040, Bostr.2128s0119, Bostr.25219s0450, Bostr.13671s0134, Bostr.2902s0075, Bostr.18351s0046, Bostr.12659s0080, Bostr.19424s0980, Bostr.10040s0079, Bostr.18351s0021, Bostr.7867s0126, Bostr.18351s0373, Bostr.19424s0831, Bostr.6864s0083, Bostr.28625s0032, Bostr.26527s0015, Bostr.27895s0149, Bostr.0568s0032, Bostr.6864s0038, Bostr.29044s0086, Bostr.0597s0062,
Bostr.10689s0082, Bostr.7903s0159, Bostr.1460s0110, Bostr.30275s0236, Bostr.3359s0104, Bostr.22252s0380, Bostr.20129s0008, Bostr.26959s0331, Bostr.29827s0136, Bostr.25993s0019, Bostr.25463s0262, Bostr.18351s0404, Bostr.10273s0060, Bostr.25542s0041, Bostr.0556s0513, Bostr.8169s0037, Bostr.25993s0086, Bostr.22157s0129, Bostr.2902s0331, Bostr.5022s0122, Bostr.19424s0139, Bostr.2128s0172, Bostr.26527s0042, Bostr.26833s0388, Bostr.3359s0139,
Bostr.6251s0104, Bostr.13129s0082, Bostr.26959s0361, Bostr.26675s0178, Bostr.2128s0059, Bostr.30275s0478, Bostr.24513s0094, Bostr.25219s0117, Bostr.7867s0044, Bostr.2983s0197, Bostr.15654s0018, Bostr.0116s0001, Bostr.2392s0041, Bostr.24399s0018, Bostr.2128s0007, Bostr.30275s0398, Bostr.20129s0227, Bostr.11568s0012, Bostr.2983s0086, Bostr.10273s0101, Bostr.0556s0413, Bostr.25993s0463, Bostr.18351s0013, Bostr.0556s0016, Bostr.23794s0295,
Bostr.7867s1036, Bostr.26527s0060, Bostr.0568s0276, Bostr.3640s0147, Bostr.10199s0065, Bostr.1460s0127, Bostr.24399s0045, Bostr.19424s0163, Bostr.29827s0249, Bostr.26959s0012, Bostr.6251s0075, Bostr.3288s0095, Bostr.16335s0048, Bostr.13671s0363, Bostr.9638s0004, Bostr.26833s0801, Bostr.26959s0266, Bostr.3640s0030, Bostr.29223s0167, Bostr.2618s0054, Bostr.11793s0103, Bostr.26675s0365, Bostr.10040s0069, Bostr.25219s0280, Bostr.25463s0261,
Bostr.1040s0024, Bostr.26675s0276, Bostr.7867s1385, Bostr.7128s0704, Bostr.12302s0129, Bostr.26959s0375, Bostr.20505s0187, Bostr.2128s0063, Bostr.25993s0127, Bostr.13158s0344, Bostr.7867s1411, Bostr.7128s0164, Bostr.7128s0090, Bostr.0568s0487, Bostr.30275s0368, Bostr.7305s0049, Bostr.15774s0351, Bostr.17584s0014, Bostr.0568s0293, Bostr.23794s0592, Bostr.13671s0352, Bostr.11774s0004, Bostr.26527s0432, Bostr.9638s0084, Bostr.26527s0264,
Bostr.10199s0085, Bostr.15697s0119, Bostr.0568s0159, Bostr.19424s0387, Bostr.2902s0181, Bostr.20903s0117, Bostr.30275s0389, Bostr.26959s0058, Bostr.6864s0046, Bostr.25463s0429, Bostr.30057s0090, Bostr.25219s0554, Bostr.25219s0498, Bostr.22252s0069, Bostr.25542s0023, Bostr.13129s0198, Bostr.25542s0134, Bostr.19424s0560, Bostr.7128s0105, Bostr.13129s0239, Bostr.26833s0566, Bostr.29044s0052, Bostr.14419s0069, Bostr.2199s0040, Bostr.2021s0036,
Bostr.12659s0180, Bostr.2983s0208, Bostr.26959s0310, Bostr.20903s0141, Bostr.9345s0005, Bostr.15697s0129, Bostr.6251s0012, Bostr.0124s0020, Bostr.23794s0503, Bostr.5022s0057, Bostr.26833s0830, Bostr.4824s0008, Bostr.26675s0035, Bostr.10689s0037, Bostr.20903s0060, Bostr.7867s0558, Bostr.1460s0007, Bostr.26959s0082, Bostr.10273s0445, Bostr.6371s0001, Bostr.10273s0438, Bostr.23794s0677, Bostr.0556s0112, Bostr.13158s0067, Bostr.7867s0814,
Bostr.30275s0275, Bostr.10199s0162, Bostr.18351s0237, Bostr.15697s0427, Bostr.7867s0218, Bostr.7867s1074, Bostr.24399s0028, Bostr.28625s0239, Bostr.3148s0198, Bostr.12659s0063, Bostr.26833s0001, Bostr.7867s1571, Bostr.0124s0083, Bostr.23794s0082, Bostr.23794s0358, Bostr.18473s0379, Bostr.23794s0083, Bostr.2618s0058, Bostr.10064s0002, Bostr.15774s0114, Bostr.7903s0093, Bostr.3288s0049, Bostr.16833s0001, Bostr.10273s0093, Bostr.17775s0024,
Bostr.3148s0072, Bostr.2570s0251, Bostr.13158s0214, Bostr.3288s0076, Bostr.12659s0258, Bostr.14419s0065, Bostr.26527s0433, Bostr.25219s0051, Bostr.1460s0012, Bostr.12659s0003, Bostr.26833s0064, Bostr.20129s0410, Bostr.2983s0198, Bostr.18351s0359, Bostr.9600s0025, Bostr.13158s0159, Bostr.0697s0032, Bostr.14419s0052, Bostr.25542s0167, Bostr.9017s0004, Bostr.29827s0177, Bostr.13083s0028, Bostr.8819s0075, Bostr.4824s0034, Bostr.2021s0089,
Bostr.24513s0070, Bostr.20129s0328, Bostr.13671s0103, Bostr.6864s0106, Bostr.26675s0230, Bostr.15697s0249, Bostr.29827s0044, Bostr.2128s0072, Bostr.2199s0028, Bostr.26527s0313, Bostr.25542s0072, Bostr.25849s0001, Bostr.0556s0045, Bostr.12659s0096, Bostr.15774s0031, Bostr.27895s0128, Bostr.26833s0612, Bostr.23794s0627, Bostr.29827s0225, Bostr.18473s0340, Bostr.5022s0128, Bostr.20129s0518, Bostr.3148s0262, Bostr.15774s0233, Bostr.10273s0405,
Bostr.3288s0118, Bostr.0124s0188, Bostr.15654s0023, Bostr.10273s0175, Bostr.27991s0200, Bostr.0556s0132, Bostr.28625s0310, Bostr.29827s0178, Bostr.24399s0037, Bostr.2983s0125, Bostr.7867s0799, Bostr.25219s0022, Bostr.1739s0001, Bostr.26833s0782, Bostr.1460s0090, Bostr.13129s0054, Bostr.7867s0611, Bostr.7867s1234, Bostr.25570s0018, Bostr.18473s0168, Bostr.7867s1366, Bostr.27895s0089, Bostr.13671s0256, Bostr.26326s0023, Bostr.20129s0211,
Bostr.25219s0504, Bostr.7603s0002, Bostr.0556s0529, Bostr.28794s0019, Bostr.13671s0036, Bostr.0697s0060, Bostr.22598s0003, Bostr.10040s0290, Bostr.13553s0006, Bostr.6864s0141, Bostr.10199s0120, Bostr.1460s0064, Bostr.26527s0237, Bostr.0568s0326, Bostr.2199s0009, Bostr.8819s0074, Bostr.29044s0022, Bostr.10040s0284, Bostr.28625s0031, Bostr.12659s0156, Bostr.12659s0256, Bostr.26833s0219, Bostr.0556s0297, Bostr.10040s0281, Bostr.7128s0399,
Bostr.28625s0321, Bostr.26326s0151, Bostr.18351s0003, Bostr.26833s0765, Bostr.3742s0001, Bostr.18473s0346, Bostr.29827s0230, Bostr.12659s0367, Bostr.23794s0453, Bostr.13671s0404, Bostr.20903s0124, Bostr.11793s0065, Bostr.10273s0425, Bostr.13129s0122, Bostr.20129s0380, Bostr.18351s0111, Bostr.26833s0245, Bostr.0124s0178, Bostr.20129s0159, Bostr.20129s0079, Bostr.25993s0209, Bostr.19424s0763, Bostr.11214s0003, Bostr.7867s1018, Bostr.3288s0040,
Bostr.30275s0048, Bostr.3640s0028, Bostr.0597s0142, Bostr.0568s0306, Bostr.7867s0097, Bostr.3359s0166, Bostr.18351s0006, Bostr.25463s0314, Bostr.30275s0429, Bostr.21554s0003, Bostr.7867s0582, Bostr.9600s0046, Bostr.7128s0357, Bostr.7867s0485, Bostr.26833s0451, Bostr.0568s0344, Bostr.7867s1429, Bostr.2902s0280, Bostr.2021s0022, Bostr.7867s1129, Bostr.7200s0135, Bostr.23794s0483, Bostr.30275s0114, Bostr.7867s1416, Bostr.12587s0001,
Bostr.0556s0700, Bostr.7365s0054, Bostr.27991s0192, Bostr.1040s0022, Bostr.25542s0142, Bostr.30057s0042, Bostr.2618s0061, Bostr.6864s0241, Bostr.7200s0144, Bostr.8819s0084, Bostr.22252s0103, Bostr.28243s0030, Bostr.15654s0046, Bostr.18473s0337, Bostr.29827s0096, Bostr.3288s0009, Bostr.0568s0091, Bostr.13158s0055, Bostr.7903s0121, Bostr.13671s0430, Bostr.12659s0079, Bostr.26959s0135, Bostr.20968s0003, Bostr.7867s1626, Bostr.2199s0056,
Bostr.28625s0294, Bostr.6758s0084, Bostr.13208s0012, Bostr.7128s0623, Bostr.10273s0095, Bostr.3148s0274, Bostr.2902s0001, Bostr.25463s0178, Bostr.23794s0317, Bostr.7867s0009, Bostr.28794s0021, Bostr.23794s0018, Bostr.23997s0003, Bostr.19424s1079, Bostr.6864s0011, Bostr.7867s0746, Bostr.30275s0175, Bostr.23794s0619, Bostr.2392s0037, Bostr.19046s0020, Bostr.12302s0114, Bostr.26833s0476, Bostr.12659s0105, Bostr.8819s0156, Bostr.30057s0005,
Bostr.3148s0029, Bostr.23794s0228, Bostr.26959s0208, Bostr.0568s0020, Bostr.15697s0317, Bostr.7867s1609, Bostr.26833s0345, Bostr.13175s0104, Bostr.23794s0067, Bostr.3359s0079, Bostr.29044s0084, Bostr.20903s0075, Bostr.7128s0159, Bostr.29827s0002, Bostr.26833s0761, Bostr.28625s0158, Bostr.15774s0112, Bostr.14419s0025, Bostr.21424s0001, Bostr.7128s0434, Bostr.15697s0275, Bostr.26833s0259, Bostr.0697s0027, Bostr.28625s0209, Bostr.2983s0217,
Bostr.0556s0568, Bostr.3148s0019, Bostr.20505s0173, Bostr.25542s0120, Bostr.19424s0357, Bostr.8819s0012, Bostr.6251s0053, Bostr.23794s0769, Bostr.13404s0031, Bostr.25219s0339, Bostr.0556s0004, Bostr.30275s0272, Bostr.22252s0334, Bostr.10040s0051, Bostr.19424s0541, Bostr.0568s0505, Bostr.28794s0037, Bostr.0556s0190, Bostr.22252s0262, Bostr.26326s0138, Bostr.25219s0480, Bostr.10089s0007, Bostr.19424s0730, Bostr.25993s0595, Bostr.10689s0028,
Bostr.7867s1085, Bostr.9638s0031, Bostr.20129s0407, Bostr.25993s0165, Bostr.15697s0138, Bostr.15774s0025, Bostr.3288s0092, Bostr.25542s0096, Bostr.10689s0074, Bostr.26833s0602, Bostr.26959s0235, Bostr.24513s0040, Bostr.7867s0417, Bostr.12302s0013, Bostr.3288s0108, Bostr.6758s0002, Bostr.25463s0271, Bostr.23794s0865, Bostr.10089s0005, Bostr.15774s0133, Bostr.9638s0020, Bostr.15697s0147, Bostr.2983s0163, Bostr.7903s0141, Bostr.20055s0051,
Bostr.5763s0066, Bostr.25463s0111, Bostr.7128s0171, Bostr.25542s0119, Bostr.6864s0149, Bostr.30275s0366, Bostr.7867s0031, Bostr.2128s0029, Bostr.7867s1283, Bostr.7903s0077, Bostr.26675s0238, Bostr.3279s0022, Bostr.26675s0408, Bostr.2199s0048, Bostr.10273s0476, Bostr.26833s0634, Bostr.20129s0204, Bostr.26675s0130, Bostr.12659s0412, Bostr.2983s0164, Bostr.0568s0560, Bostr.7365s0016, Bostr.23794s0125, Bostr.0597s0101, Bostr.13671s0035,
Bostr.7867s1168, Bostr.18351s0019, Bostr.3148s0200, Bostr.5150s0001, Bostr.23794s0802, Bostr.29827s0196, Bostr.0597s0027, Bostr.26613s0010, Bostr.0568s0031, Bostr.13158s0072, Bostr.7128s0660, Bostr.8819s0002, Bostr.2902s0060, Bostr.7867s0274, Bostr.11793s0097, Bostr.7903s0019, Bostr.18351s0234, Bostr.1460s0159, Bostr.25463s0226, Bostr.25993s0257, Bostr.26675s0263, Bostr.25494s0029, Bostr.10273s0143, Bostr.20129s0381, Bostr.19424s0727,
Bostr.15654s0079, Bostr.29827s0283, Bostr.29344s0003, Bostr.18473s0372, Bostr.0556s0498, Bostr.15654s0033, Bostr.22157s0025, Bostr.25219s0334, Bostr.0697s0113, Bostr.8705s0012, Bostr.3640s0118, Bostr.27991s0155, Bostr.3640s0048, Bostr.13175s0059, Bostr.25219s0535, Bostr.0124s0128, Bostr.7867s1110, Bostr.10689s0043, Bostr.26959s0286, Bostr.26675s0069, Bostr.26833s0422, Bostr.26833s0543, Bostr.3640s0044, Bostr.6864s0060, Bostr.12659s0067,
Bostr.26959s0419, Bostr.26527s0431, Bostr.27991s0147, Bostr.29514s0051, Bostr.26527s0009, Bostr.23794s0310, Bostr.19424s0777, Bostr.14419s0070, Bostr.0556s0003, Bostr.1040s0044, Bostr.20129s0150, Bostr.0697s0081, Bostr.23794s0342, Bostr.2392s0042, Bostr.25542s0192, Bostr.20505s0143, Bostr.2902s0101, Bostr.2983s0187, Bostr.29223s0040, Bostr.13158s0183, Bostr.30275s0279, Bostr.25993s0113, Bostr.26326s0139, Bostr.0597s0067, Bostr.15774s0139,
Bostr.12659s0194, Bostr.25542s0032, Bostr.13129s0049, Bostr.15774s0013, Bostr.0556s0588, Bostr.26833s0258, Bostr.23794s0011, Bostr.3359s0086, Bostr.0556s0253, Bostr.7867s0942, Bostr.28625s0175, Bostr.25542s0030, Bostr.26833s0460, Bostr.0697s0058, Bostr.2199s0018, Bostr.7867s0891, Bostr.8819s0117, Bostr.0556s0387, Bostr.0568s0287, Bostr.18351s0182, Bostr.20129s0362, Bostr.26833s0972, Bostr.10273s0360, Bostr.30275s0108, Bostr.7867s0755,
Bostr.26326s0110, Bostr.19424s1162, Bostr.28243s0038, Bostr.2570s0006, Bostr.25463s0019, Bostr.3148s0033, Bostr.5325s0019, Bostr.19424s0807, Bostr.11568s0018, Bostr.19424s1067, Bostr.29827s0043, Bostr.6251s0046, Bostr.9638s0120, Bostr.10273s0294, Bostr.26833s0916, Bostr.25993s0112, Bostr.26833s0339, Bostr.19424s1133, Bostr.10273s0302, Bostr.13158s0259, Bostr.23794s0411, Bostr.19424s0758, Bostr.0597s0028, Bostr.15697s0113, Bostr.30275s0454,
Bostr.30057s0084, Bostr.25375s0042, Bostr.23794s0331, Bostr.25993s0451, Bostr.25542s0043, Bostr.0556s0433, Bostr.9741s0002, Bostr.7867s1265, Bostr.1774s0015, Bostr.7867s1506, Bostr.26959s0344, Bostr.25219s0132, Bostr.3279s0038, Bostr.2128s0020, Bostr.26675s0108, Bostr.23794s0773, Bostr.26527s0087, Bostr.13129s0294, Bostr.26833s0200, Bostr.23794s0709, Bostr.12302s0067, Bostr.12659s0315, Bostr.29044s0064, Bostr.28625s0118, Bostr.19424s0344,
Bostr.7128s0647, Bostr.19424s0808, Bostr.7903s0054, Bostr.7200s0031, Bostr.25993s0389, Bostr.0556s0160, Bostr.26527s0141, Bostr.25219s0372, Bostr.6864s0265, Bostr.7903s0133, Bostr.10689s0060, Bostr.25219s0017, Bostr.0568s0290, Bostr.26326s0171, Bostr.7867s0594, Bostr.30275s0239, Bostr.26326s0053, Bostr.0597s0094, Bostr.13671s0015, Bostr.24513s0149, Bostr.19424s0920, Bostr.13158s0333, Bostr.13129s0288, Bostr.10040s0338, Bostr.10273s0371,
Bostr.2128s0068, Bostr.13129s0443, Bostr.2902s0377, Bostr.6864s0107, Bostr.25542s0071, Bostr.22252s0024, Bostr.7867s0375, Bostr.28243s0048, Bostr.30275s0135, Bostr.15654s0040, Bostr.7200s0176, Bostr.1460s0148, Bostr.10273s0146, Bostr.7867s0294, Bostr.15774s0038, Bostr.2570s0153, Bostr.20129s0242, Bostr.0568s0224, Bostr.19424s0820, Bostr.26833s0896, Bostr.27895s0154, Bostr.25494s0025, Bostr.26527s0253, Bostr.25542s0141, Bostr.26675s0010,
Bostr.9600s0026, Bostr.15697s0122, Bostr.10273s0403, Bostr.2021s0005, Bostr.2902s0038, Bostr.2570s0067, Bostr.7200s0080, Bostr.0568s0244, Bostr.19424s0228, Bostr.13671s0457, Bostr.19424s0138, Bostr.2199s0014, Bostr.19046s0040, Bostr.19424s0811, Bostr.6864s0210, Bostr.20903s0064, Bostr.20129s0404, Bostr.19424s0786, Bostr.18473s0189, Bostr.26833s0414, Bostr.19424s1069, Bostr.18351s0366, Bostr.7200s0063, Bostr.25219s0526, Bostr.7128s0257,
Bostr.1460s0150, Bostr.12302s0004, Bostr.1460s0026, Bostr.12659s0232, Bostr.25219s0479, Bostr.25219s0416, Bostr.23794s0614, Bostr.16335s0076, Bostr.26326s0066, Bostr.26833s0331, Bostr.25219s0455, Bostr.29246s0018, Bostr.9638s0107, Bostr.17016s0014, Bostr.20505s0032, Bostr.7867s0117, Bostr.22252s0037, Bostr.0556s0643, Bostr.29827s0255, Bostr.20129s0173, Bostr.0556s0115, Bostr.15697s0211, Bostr.7128s0392, Bostr.27991s0053, Bostr.26833s0560,
Bostr.25993s0290, Bostr.13158s0248, Bostr.18351s0026, Bostr.10040s0288, Bostr.18473s0313, Bostr.12645s0011, Bostr.25219s0297, Bostr.15697s0291, Bostr.12659s0136, Bostr.0568s0101, Bostr.12302s0028, Bostr.6251s0123, Bostr.20505s0154, Bostr.26833s0859, Bostr.26833s0251, Bostr.3640s0153, Bostr.25219s0391, Bostr.27991s0113, Bostr.25993s0339, Bostr.22252s0208, Bostr.0556s0340, Bostr.20129s0127, Bostr.28794s0005, Bostr.23794s0486, Bostr.20505s0135,
Bostr.25542s0002, Bostr.25993s0431, Bostr.15774s0281, Bostr.29344s0011, Bostr.19424s0701, Bostr.26833s0824, Bostr.20129s0524, Bostr.2983s0151, Bostr.7199s0006, Bostr.29938s0001, Bostr.23794s0545, Bostr.29827s0053, Bostr.5022s0033, Bostr.15697s0453, Bostr.26326s0128, Bostr.13175s0016, Bostr.0556s0659, Bostr.1774s0024, Bostr.25219s0180, Bostr.22252s0318, Bostr.2618s0025, Bostr.7128s0687, Bostr.13129s0486, Bostr.10040s0268, Bostr.7867s0638,
Bostr.20129s0014, Bostr.0124s0130, Bostr.6251s0135, Bostr.10273s0363, Bostr.2128s0076, Bostr.15774s0132, Bostr.0556s0123, Bostr.26675s0324, Bostr.15774s0143, Bostr.7200s0064, Bostr.0568s0059, Bostr.2983s0074, Bostr.18473s0266, Bostr.30275s0268, Bostr.0556s0051, Bostr.6251s0172, Bostr.15697s0094, Bostr.7867s0566, Bostr.3359s0134, Bostr.11568s0010, Bostr.7365s0009, Bostr.23794s0849, Bostr.0697s0040, Bostr.12302s0145, Bostr.25219s0315,
Bostr.15697s0233, Bostr.7867s1406, Bostr.0556s0762, Bostr.23794s0065, Bostr.13671s0285, Bostr.7867s1159, Bostr.13671s0243, Bostr.23794s0560, Bostr.25993s0587, Bostr.26326s0168, Bostr.14547s0023, Bostr.29827s0139, Bostr.7128s0226, Bostr.23794s0047, Bostr.7867s0003, Bostr.3288s0106, Bostr.12659s0137, Bostr.13129s0185, Bostr.13129s0395, Bostr.25219s0451, Bostr.7867s0276, Bostr.20903s0143, Bostr.19424s0866, Bostr.30057s0017, Bostr.7867s0885,
Bostr.30057s0028, Bostr.0597s0168, Bostr.26675s0014, Bostr.13208s0018, Bostr.6864s0235, Bostr.14419s0039, Bostr.6864s0072, Bostr.7903s0068, Bostr.20903s0153, Bostr.26527s0193, Bostr.10273s0417, Bostr.25494s0012, Bostr.26675s0139, Bostr.15774s0346, Bostr.6251s0143, Bostr.0597s0087, Bostr.13671s0033, Bostr.19424s0504, Bostr.8705s0007, Bostr.2128s0005, Bostr.3288s0135, Bostr.7128s0447, Bostr.2902s0102, Bostr.0568s0186, Bostr.26959s0087,
Bostr.13158s0140, Bostr.15697s0257, Bostr.18351s0178, Bostr.2570s0135, Bostr.25993s0507, Bostr.21132s0003, Bostr.7867s0834, Bostr.15774s0307, Bostr.2983s0077, Bostr.25463s0224, Bostr.23794s0142, Bostr.15654s0030, Bostr.25219s0383, Bostr.0124s0065, Bostr.3751s0020, Bostr.2902s0122, Bostr.18473s0315, Bostr.7867s0527, Bostr.10273s0173, Bostr.8819s0166, Bostr.23794s0135, Bostr.12302s0001, Bostr.15774s0333, Bostr.29514s0054, Bostr.7128s0490,
Bostr.9638s0105, Bostr.22252s0033, Bostr.2128s0145, Bostr.13129s0254, Bostr.2570s0309, Bostr.20129s0203, Bostr.13671s0375, Bostr.28625s0100, Bostr.19424s0407, Bostr.25463s0067, Bostr.28794s0034, Bostr.7200s0169, Bostr.23794s0665, Bostr.20129s0054, Bostr.11793s0063, Bostr.29514s0019, Bostr.20129s0415, Bostr.7867s0464, Bostr.15697s0029, Bostr.19424s1048, Bostr.9638s0123, Bostr.12659s0216, Bostr.0556s0657, Bostr.8819s0069, Bostr.26613s0003,
Bostr.0556s0121, Bostr.10064s0074, Bostr.27895s0139, Bostr.25463s0249, Bostr.13129s0111, Bostr.15697s0180, Bostr.2902s0037, Bostr.27991s0114, Bostr.12659s0108, Bostr.29827s0013, Bostr.18351s0277, Bostr.25494s0056, Bostr.3640s0122, Bostr.7867s1122, Bostr.3288s0103, Bostr.25993s0308, Bostr.10273s0068, Bostr.23794s0587, Bostr.0697s0005, Bostr.18351s0203, Bostr.26675s0225, Bostr.6251s0091, Bostr.25542s0223, Bostr.22252s0133, Bostr.26833s0718,
Bostr.0556s0675, Bostr.7200s0124, Bostr.8819s0173, Bostr.30275s0016, Bostr.29223s0210, Bostr.6864s0025, Bostr.29223s0131, Bostr.18351s0045, Bostr.7200s0194, Bostr.12659s0143, Bostr.7903s0156, Bostr.29223s0004, Bostr.2570s0082, Bostr.25219s0553, Bostr.13129s0365, Bostr.27895s0148, Bostr.7867s0991, Bostr.27991s0077, Bostr.10273s0376, Bostr.0568s0131, Bostr.13671s0164, Bostr.13129s0508, Bostr.7867s0307, Bostr.28243s0041, Bostr.2128s0025,
Bostr.3148s0055, Bostr.30275s0145, Bostr.28625s0253, Bostr.0597s0070, Bostr.12302s0061, Bostr.22157s0134, Bostr.10058s0031, Bostr.0556s0339, Bostr.19424s0778, Bostr.7128s0294, Bostr.17584s0005, Bostr.10273s0460, Bostr.24399s0007, Bostr.1040s0053, Bostr.1460s0016, Bostr.13129s0099, Bostr.28625s0038, Bostr.10273s0260, Bostr.0556s0048, Bostr.10040s0159, Bostr.20129s0525, Bostr.0556s0411, Bostr.13129s0374, Bostr.13158s0157, Bostr.7867s1118

Regulon: Bostr.6864s0202 targets
